# Lipoic acid metabolism - Chryseobacterium suipulveris
KEGG pathway csup00785
Organism: Chryseobacterium suipulveris (Prokaryotes > Bacteria > Bacteroidota > Chryseobacterium)
The steps and any description are KEGG's general ones. This genome's genes are matched to them by orthology.
Only part of this genome's gene assignments is listed here.
Class: Metabolism > Metabolism of cofactors and vitamins

Pyruvate oxidation, pyruvate => acetyl-CoA (module M00307, complete in this genome)
1) Pyruvate + Thiamin diphosphate => 2-(alpha-Hydroxyethyl)thiamine diphosphate. Pyruvate + Thiamin diphosphate <=> 2-(alpha-Hydroxyethyl)thiamine diphosphate + CO2 (R00014, EC 1.2.4.1). Catalysed by pyruvate dehydrogenase E1 component subunit alpha: pdhA (MTP09_08370); pyruvate dehydrogenase E1 component subunit beta: MTP09_09860.
2) 2-(alpha-Hydroxyethyl)thiamine diphosphate + Enzyme N6-(lipoyl)lysine <=> [Dihydrolipoyllysine-residue acetyltransferase] S-acetyldihydrolipoyllysine + Thiamin diphosphate (R03270, EC 1.2.4.1). Catalysed by pyruvate dehydrogenase E1 component subunit alpha: pdhA; pyruvate dehydrogenase E1 component subunit beta: MTP09_09860.
3) [Dihydrolipoyllysine-residue acetyltransferase] S-acetyldihydrolipoyllysine => Acetyl-CoA + Enzyme N6-(dihydrolipoyl)lysine. Acetyl-CoA + Enzyme N6-(dihydrolipoyl)lysine <=> CoA + [Dihydrolipoyllysine-residue acetyltransferase] S-acetyldihydrolipoyllysine (R02569, EC 2.3.1.12). Catalysed by pyruvate dehydrogenase E2 component (dihydrolipoyllysine-residue acetyltransferase): MTP09_08365.
* Alternative to steps 1-3: Pyruvate => Acetyl-CoA. Pyruvate + CoA + NAD+ <=> Acetyl-CoA + CO2 + NADH + H+ (R00209, EC 1.2.1.104). Catalysed by pyruvate dehydrogenase E1 component subunit alpha: pdhA; pyruvate dehydrogenase E1 component subunit beta: MTP09_09860; dihydrolipoyl dehydrogenase: lpdA (MTP09_05080), lpdA (MTP09_08655); pyruvate dehydrogenase E2 component (dihydrolipoyllysine-residue acetyltransferase): MTP09_08365.
4) Enzyme N6-(dihydrolipoyl)lysine <=> Enzyme N6-(lipoyl)lysine. Enzyme N6-(dihydrolipoyl)lysine + NAD+ <=> Enzyme N6-(lipoyl)lysine + NADH + H+ (R07618, EC 1.8.1.4). Catalysed by dihydrolipoyl dehydrogenase: lpdA.

Lipoic acid biosynthesis, plants and bacteria, octanoyl-ACP => dihydrolipoyl-E2/H (module M00881, complete in this genome)
1) Octanoyl-[acp] => [Lipoyl-carrier protein E2]-N6-octanoyl-L-lysine. Octanoyl-[acp] + Lipoyl-carrier protein E2 <=> [Lipoyl-carrier protein E2]-N6-octanoyl-L-lysine + Acyl-carrier protein (R12427, EC 2.3.1.181). Catalysed by lipoyl(octanoyl) transferase: lipB (MTP09_09010).
2) [Lipoyl-carrier protein E2]-N6-octanoyl-L-lysine => Enzyme N6-(dihydrolipoyl)lysine. [Lipoyl-carrier protein E2]-N6-octanoyl-L-lysine + [Fe-S] cluster scaffold protein carrying a [4Fe-4S]2+ cluster + 2 S-Adenosyl-L-methionine + 2 Reduced [2Fe-2S] ferredoxin + 8 H+ <=> Enzyme N6-(dihydrolipoyl)lysine + [Fe-S] cluster scaffold protein + 2 Hydrogen sulfide + 4 Fe2+ + 2 L-Methionine + 2 5'-Deoxyadenosine + 2 Oxidized [2Fe-2S] ferredoxin (R12423, EC 2.8.1.8). Catalysed by lipoyl synthase: lipA (MTP09_10690).
3) From the substrate of step 1: Octanoyl-[acp] => [Glycine cleavage system H]-N6-octanoyl-L-lysine. Octanoyl-[acp] + Glycine cleavage system H <=> [Glycine cleavage system H]-N6-octanoyl-L-lysine + Acyl-carrier protein (R12428, EC 2.3.1.181). Catalysed by lipoyl(octanoyl) transferase: lipB.
4) [Glycine cleavage system H]-N6-octanoyl-L-lysine => Dihydrolipoylprotein. [Glycine cleavage system H]-N6-octanoyl-L-lysine + [Fe-S] cluster scaffold protein carrying a [4Fe-4S]2+ cluster + 2 S-Adenosyl-L-methionine + 2 Reduced [2Fe-2S] ferredoxin + 8 H+ <=> Dihydrolipoylprotein + [Fe-S] cluster scaffold protein + 2 Hydrogen sulfide + 4 Fe2+ + 2 L-Methionine + 2 5'-Deoxyadenosine + 2 Oxidized [2Fe-2S] ferredoxin (R12424, EC 2.8.1.8). Catalysed by lipoyl synthase: lipA.

Glycine cleavage system (module M00621, complete in this genome)
1) Glycine + Lipoylprotein <=> [Protein]-S8-aminomethyldihydrolipoyllysine + CO2 (R03425, EC 1.4.4.2). Catalysed by glycine cleavage system P protein (glycine dehydrogenase): gcvP (MTP09_06795).
2) [Protein]-S8-aminomethyldihydrolipoyllysine + Tetrahydrofolate <=> Dihydrolipoylprotein + 5,10-Methylenetetrahydrofolate + Ammonia (R04125, EC 2.1.2.10). Catalysed by glycine cleavage system T protein (aminomethyltransferase): gcvT (MTP09_04045).
3) Dihydrolipoylprotein <=> Lipoylprotein. Dihydrolipoylprotein + NAD+ <=> Lipoylprotein + NADH + H+ (R03815, EC 1.8.1.4). Catalysed by dihydrolipoyl dehydrogenase: lpdA.
4) From the substrate of step 2: Glycine + Tetrahydrofolate => Ammonia + 5,10-Methylenetetrahydrofolate. Glycine + Tetrahydrofolate + NAD+ <=> 5,10-Methylenetetrahydrofolate + Ammonia + CO2 + NADH + H+ (R01221, EC 1.4.1.27). Catalysed by glycine cleavage system P protein (glycine dehydrogenase): gcvP; dihydrolipoyl dehydrogenase: lpdA; glycine cleavage system T protein (aminomethyltransferase): gcvT; glycine cleavage system H protein: gcvH (MTP09_11870).

Further reactions
* 2-Oxoglutarate + Thiamin diphosphate => 3-Carboxy-1-hydroxypropyl-ThPP. 2-Oxoglutarate + Thiamin diphosphate <=> 3-Carboxy-1-hydroxypropyl-ThPP + CO2 (R00621, EC 1.2.4.2). Catalysed by 2-oxoglutarate dehydrogenase E1 component: MTP09_09325.
* 3-Carboxy-1-hydroxypropyl-ThPP + Enzyme N6-(lipoyl)lysine <=> [Dihydrolipoyllysine-residue succinyltransferase] S-succinyldihydrolipoyllysine + Thiamin diphosphate (R03316, EC 1.2.4.2). Catalysed by 2-oxoglutarate dehydrogenase E1 component: MTP09_09325.
* Links Thiamin diphosphate + 3-Methyl-2-oxobutanoic acid and 2-Methyl-1-hydroxypropyl-ThPP. 3-Methyl-2-oxobutanoic acid + Thiamin diphosphate <=> 2-Methyl-1-hydroxypropyl-ThPP + CO2 (R07599, EC 1.2.4.4). Catalysed by 2-oxoisovalerate dehydrogenase E1 component: MTP09_07075.
* Links 2-Methyl-1-hydroxypropyl-ThPP + Enzyme N6-(lipoyl)lysine and Thiamin diphosphate + [Dihydrolipoyllysine-residue (2-methylpropanoyl)transferase] S-(2-methylpropanoyl)dihydrolipoyllysine. 2-Methyl-1-hydroxypropyl-ThPP + Enzyme N6-(lipoyl)lysine <=> [Dihydrolipoyllysine-residue (2-methylpropanoyl)transferase] S-(2-methylpropanoyl)dihydrolipoyllysine + Thiamin diphosphate (R07600, EC 1.2.4.4). Catalysed by 2-oxoisovalerate dehydrogenase E1 component: MTP09_07075.
* Links Thiamin diphosphate + 4-Methyl-2-oxopentanoate and 3-Methyl-1-hydroxybutyl-ThPP. 4-Methyl-2-oxopentanoate + Thiamin diphosphate <=> 3-Methyl-1-hydroxybutyl-ThPP + CO2 (R07601, EC 1.2.4.4). Catalysed by 2-oxoisovalerate dehydrogenase E1 component: MTP09_07075.
* Links 3-Methyl-1-hydroxybutyl-ThPP + Enzyme N6-(lipoyl)lysine and Thiamin diphosphate + [Dihydrolipoyllysine-residue (2-methylpropanoyl)transferase] S-(3-methylbutanoyl)dihydrolipoyllysine. 3-Methyl-1-hydroxybutyl-ThPP + Enzyme N6-(lipoyl)lysine <=> [Dihydrolipoyllysine-residue (2-methylpropanoyl)transferase] S-(3-methylbutanoyl)dihydrolipoyllysine + Thiamin diphosphate (R07602, EC 1.2.4.4). Catalysed by 2-oxoisovalerate dehydrogenase E1 component: MTP09_07075.
* Links Thiamin diphosphate + (S)-3-Methyl-2-oxopentanoic acid and 2-Methyl-1-hydroxybutyl-ThPP. (S)-3-Methyl-2-oxopentanoic acid + Thiamin diphosphate <=> 2-Methyl-1-hydroxybutyl-ThPP + CO2 (R07603, EC 1.2.4.4). Catalysed by 2-oxoisovalerate dehydrogenase E1 component: MTP09_07075.
* Links 2-Methyl-1-hydroxybutyl-ThPP + Enzyme N6-(lipoyl)lysine and Thiamin diphosphate + [Dihydrolipoyllysine-residue (2-methylpropanoyl)transferase] S-(2-methylbutanoyl)dihydrolipoyllysine. 2-Methyl-1-hydroxybutyl-ThPP + Enzyme N6-(lipoyl)lysine <=> [Dihydrolipoyllysine-residue (2-methylpropanoyl)transferase] S-(2-methylbutanoyl)dihydrolipoyllysine + Thiamin diphosphate (R07604, EC 1.2.4.4). Catalysed by 2-oxoisovalerate dehydrogenase E1 component: MTP09_07075.
* [Dihydrolipoyllysine-residue succinyltransferase] S-glutaryldihydrolipoyllysine => Enzyme N6-(dihydrolipoyl)lysine + Glutaryl-CoA. Glutaryl-CoA + Enzyme N6-(dihydrolipoyl)lysine <=> CoA + [Dihydrolipoyllysine-residue succinyltransferase] S-glutaryldihydrolipoyllysine (R02571, EC 2.3.1.61). Catalysed by 2-oxoglutarate dehydrogenase E2 component (dihydrolipoamide succinyltransferase): MTP09_09020, odhB (MTP09_09320).
* [Dihydrolipoyllysine-residue succinyltransferase] S-succinyldihydrolipoyllysine => Succinyl-CoA + Enzyme N6-(dihydrolipoyl)lysine. Succinyl-CoA + Enzyme N6-(dihydrolipoyl)lysine <=> CoA + [Dihydrolipoyllysine-residue succinyltransferase] S-succinyldihydrolipoyllysine (R02570, EC 2.3.1.61). Catalysed by 2-oxoglutarate dehydrogenase E2 component (dihydrolipoamide succinyltransferase): MTP09_09020, odhB.
* (R)-Lipoate => Lipoyl-AMP. ATP + (R)-Lipoate <=> Diphosphate + Lipoyl-AMP (R07770, EC 6.3.1.20). Catalysed by lipoate---protein ligase: MTP09_02530.
* Octanoic acid => [Lipoyl-carrier protein E2]-N6-octanoyl-L-lysine. ATP + Octanoic acid + Lipoyl-carrier protein E2 <=> [Lipoyl-carrier protein E2]-N6-octanoyl-L-lysine + AMP + Diphosphate (R12429, EC 6.3.1.20). Catalysed by lipoate---protein ligase: MTP09_02530.
* (R)-Lipoate => Lipoylprotein. ATP + (R)-Lipoate + Glycine cleavage system H <=> Lipoylprotein + AMP + Diphosphate (R12433, EC 6.3.1.20). Catalysed by lipoate---protein ligase: MTP09_02530.
* Dihydrolipoate => Dihydrolipoyl-AMP. ATP + Dihydrolipoate <=> Dihydrolipoyl-AMP + Diphosphate (R12434). Catalysed by lipoate---protein ligase: MTP09_02530.
* (R)-Lipoate => Enzyme N6-(lipoyl)lysine. ATP + (R)-Lipoate + Lipoyl-carrier protein E2 <=> Enzyme N6-(lipoyl)lysine + AMP + Diphosphate (R12449, EC 6.3.1.20). Catalysed by lipoate---protein ligase: MTP09_02530.

Modules complete in this genome
* Glycine cleavage system (M00621)
* Pyruvate oxidation, pyruvate => acetyl-CoA (M00307)
* Lipoic acid biosynthesis, plants and bacteria, octanoyl-ACP => dihydrolipoyl-E2/H (M00881)
